A KEGG organism pathway
Organism: Actinia tenebrosa (Australian red waratah sea anemone) (Eukaryotes > Animals > other Eumetazoa > Cnidarians)
Derived from the reference map by orthology, which does not show that the pathway is active here.

Interactions and regulation (reference wiring, genes placed by orthology)
116295430 [COL1A] group (116295430 [COL1A], 116295454 [COL1A], 116308160 [COL1A], 116301179 [COL1A], 116303472 [COL4A], 116303504 [COL4A], 116305971 [COL4A], 116299574 [COL4A], 116294019 [COL6A], 116294037 [COL6A], 116294368 [COL6A], 116289200 [COL6A], 116298306 [COL6A], 116289846 [COL6A], 116300504 [COL6A]) activates 116296725 [ITGB1]/116295643 [ITGB1]/116306714 [ITGB1].
116288666 [LAMC1] group (116288666 [LAMC1], 116292887 [LAMC1], 116295544 [LAMB1], 116289011 [LAMB1], 116298827 [LAMB1], 116294006 [LAMA3_5], 116306114 [LAMA3_5]) activates 116296725 [ITGB1]/116295643 [ITGB1]/116306714 [ITGB1].
116295430 [COL1A] group activates 116296725 [ITGB1]/116295643 [ITGB1]/116306714 [ITGB1].
116288666 [LAMC1] group activates 116296725 [ITGB1]/116295643 [ITGB1]/116306714 [ITGB1].
116288666 [LAMC1] group activates 116296725 [ITGB1]/116295643 [ITGB1]/116306714 [ITGB1].
116302026 [THBS1] group (116302026 [THBS1], 116286840 [THBS2S], 116309020 [THBS2S], 116293340 [THBS2S]) activates 116296725 [ITGB1]/116295643 [ITGB1]/116306714 [ITGB1].
116295430 [COL1A] group activates 116296725 [ITGB1]/116295643 [ITGB1]/116306714 [ITGB1].
116295430 [COL1A] group activates the complex of 116300400 [ITGA9] + 116296725 [ITGB1]/116295643 [ITGB1]/116306714 [ITGB1].
116288666 [LAMC1] group activates the complex of 116300400 [ITGA9] + 116296725 [ITGB1]/116295643 [ITGB1]/116306714 [ITGB1].
116295430 [COL1A] group activates 116296725 [ITGB1]/116295643 [ITGB1]/116306714 [ITGB1].
116295430 [COL1A] group activates 116296725 [ITGB1]/116295643 [ITGB1]/116306714 [ITGB1].
116288666 [LAMC1] group activates the complex of 116297962 [ITGA6] + 116296725 [ITGB1]/116295643 [ITGB1]/116306714 [ITGB1].
116288666 [LAMC1] group activates 116304301 [DAG1].
116300084 [HSPG2] activates 116304301 [DAG1].
116288666 [LAMC1] group activates 116296725 [ITGB1]/116295643 [ITGB1]/116306714 [ITGB1].
116288666 [LAMC1] group activates 116297962 [ITGA6].
116295481 [HMMR] is linked to Hyaluronic acid via Hyaluronic acid.

Genes
116295430: collagen alpha-1(I) chain-like [K06236]
116295454: collagen alpha-1(I) chain-like [K06236]
116308160: collagen alpha-1(I) chain-like [K06236]
116301179: collagen alpha chain-like [K06236]
116303472: collagen alpha-2(IV) chain-like [K06237]
116303504: collagen alpha-5(IV) chain-like [K06237]
116305971: collagen alpha-1(IV) chain-like [K06237]
116299574: collagen alpha-1(I) chain-like isoform X1 [K06237]
116294019: uncharacterized protein LOC116294019 [K06238]
116294037: collagen alpha-1(XII) chain-like isoform X1 [K06238]
116294368: collagen alpha-2(V) chain-like [K06238]
116289200: uncharacterized protein LOC116289200 [K06238]
116298306: collagen alpha-4(VI) chain-like isoform X1 [K06238]
116289846: uncharacterized protein LOC116289846 isoform X1 [K06238]
116300504: uncharacterized protein LOC116300504 [K06238]
116294006: laminin-like protein epi-1 [K06240]
116306114: laminin subunit alpha-like [K06240]
116295544: laminin subunit alpha-1-like [K05636]
116289011: laminin subunit alpha-5-like [K05636]
116298827: laminin subunit beta-1-like [K05636]
116288666: laminin subunit gamma-1-like [K05635]
116292887: laminin subunit beta-1-like isoform X1 [K05635]
116302026: uncharacterized protein LOC116302026 isoform X1 [K16857]
116286840: cartilage oligomeric matrix protein-like [K04659]
116309020: uncharacterized protein LOC116309020 [K04659]
116293340: cartilage oligomeric matrix protein-like [K04659]
116305104: mucin-2-like [K03900]
116300084: basement membrane-specific heparan sulfate proteoglycan core protein-like [K06255]
116307695: integrin alpha-9-like isoform X1 [K06484]
116297962: integrin alpha-6-like isoform X1 [K06485]
116299295: integrin alpha-8-like [K06584]
116300400: integrin alpha-8-like isoform X1 [K06585]
116296725: integrin beta-1-like isoform X1 [K05719]
116295643: integrin beta-1-like [K05719]
116306714: integrin beta-1-like [K05719]
116304301: uncharacterized protein LOC116304301 [K06265]
116295481: hyaluronan-mediated motility receptor-like isoform X1 [K06267]

This pathway is ECM-receptor interaction - Actinia tenebrosa (Australian red waratah sea anemone).
KEGG pathway aten04512
Class: Environmental Information Processing > Signaling molecules and interaction

The extracellular matrix (ECM) consists of a complex mixture of structural and functional macromolecules and serves an important role in tissue and organ morphogenesis and in the maintenance of cell and tissue structure and function. Specific interactions between cells and the ECM are mediated by transmembrane molecules, mainly integrins and perhaps also proteoglycans, CD36, or other cell-surface-associated components. These interactions lead to a direct or indirect control of cellular activities such as adhesion, migration, differentiation, proliferation, and apoptosis. In addition, integrins function as mechanoreceptors and provide a force-transmitting physical link between the ECM and the cytoskeleton. Integrins are a family of glycosylated, heterodimeric transmembrane adhesion receptors that consist of noncovalently bound alpha- and beta-subunits.
